# Base excision repair - Polaribacter reichenbachii
KEGG pathway prn03410
Organism: Polaribacter reichenbachii (Prokaryotes > Bacteria > Bacteroidota > Polaribacter)
Genes are placed on KEGG's reference pathway by orthology. The organism may not use every step.
Only part of this genome's gene assignments is listed here.
Class: Genetic Information Processing > Replication and repair

Base excision repair (BER) is the predominant DNA damage repair pathway for the processing of small base lesions, derived from oxidation and alkylation damages. BER is normally defined as DNA repair initiated by lesion-specific DNA glycosylases and completed by either of the two sub-pathways: short-patch BER where only one nucleotide is replaced and long-patch BER where 2-13 nucleotides are replaced. Each sub-pathway of BER relies on the formation of protein complexes that assemble at the site of the DNA lesion and facilitate repair in a coordinated fashion. This process of complex formation appears to provide an increase in specificity and efficiency to the BER pathway, thereby facilitating the maintenance of genome integrity by preventing the accumulation of highly toxic repair intermediates.

Genes:
- BW723_03260: exodeoxyribonuclease III [K01142; EC 3.1.11.2]
- BW723_08690: DNA-3-methyladenine glycosylase [K01246; EC 3.2.2.20]
- BW723_16685: DNA ligase (NAD(+)) LigA [K01972; EC 6.5.1.2]
- BW723_06970: DNA polymerase I [K02335; EC 2.7.7.7]
- BW723_06780: A/G-specific adenine glycosylase [K03575; EC 3.2.2.31]
- BW723_11560: uracil-DNA glycosylase [K03648; EC 3.2.2.27]
- BW723_13585: endonuclease III [K10773; EC 3.2.2.-, 4.2.99.18]
